Fatty acid beta-oxidation in Aspergillus fischeri NRRL 181

Class: Lipid metabolism. Proteins placed by automatic annotation (unreviewed entries).

Member: enoyl-CoA hydratase 2 (EC 4.2.1.119); (3R)-hydroxyacyl-CoA dehydrogenase (EC 1.1.1.n12). Genes: NFIA_029500 (A1D9N7)
  a (3R)-3-hydroxyacyl-CoA = a (2E)-enoyl-CoA + H2O [RHEA:26526]
  a (3R)-3-hydroxyacyl-CoA + NAD(+) = a 3-oxoacyl-CoA + NADH + H(+) [RHEA:32711]
Other members. Genes: NFIA_062740 (A1D5W9)
